L-histidine biosynthesis in Comamonas thiooxydans

Class: Amino-acid biosynthesis. Proteins placed by automatic annotation (unreviewed entries).

Sub-pathway: L-histidine from 5-phospho-alpha-D-ribose 1-diphosphate
Step 1 of 9: ATP phosphoribosyltransferase (EC 2.4.2.17). Genes: hisG (P608_07950, A0A0E3C3B9)
  1-(5-phospho-beta-D-ribosyl)-ATP + diphosphate = 5-phospho-alpha-D-ribose 1-diphosphate + ATP [RHEA:18473]
Step 2 of 9: phosphoribosyl-ATP diphosphatase (EC 3.6.1.31). Genes: hisE (P608_08060, A0A096FIH7)
  1-(5-phospho-beta-D-ribosyl)-ATP + H2O = 1-(5-phospho-beta-D-ribosyl)-5'-AMP + diphosphate + H(+) [RHEA:22828]
Step 3 of 9: phosphoribosyl-AMP cyclohydrolase (EC 3.5.4.19); phosphoribosyl-ATP diphosphatase (EC 3.6.1.31). Genes: hisI (P608_26785, A0A0E3BPD6), hisI (P608_08055, A0A0K6HH97)
  1-(5-phospho-beta-D-ribosyl)-5'-AMP + H2O = 1-(5-phospho-beta-D-ribosyl)-5-[(5-phospho-beta-D-ribosylamino)methylideneamino]imidazole-4-carboxamide [RHEA:20049]
  1-(5-phospho-beta-D-ribosyl)-ATP + H2O = 1-(5-phospho-beta-D-ribosyl)-5'-AMP + diphosphate + H(+) [RHEA:22828]
Step 4 of 9: 1-(5-phosphoribosyl)-5-[(5-phosphoribosylamino)methylideneamino]imidazole-4-carboxamide isomerase (EC 5.3.1.16). Genes: hisA (P608_07995, A0A096D1E5)
  1-(5-phospho-beta-D-ribosyl)-5-[(5-phospho-beta-D-ribosylamino)methylideneamino]imidazole-4-carboxamide = 5-[(5-phospho-1-deoxy-D-ribulos-1-ylimino)methylamino]-1-(5-phospho-beta-D-ribosyl)imidazole-4-carboxamide [RHEA:15469]
Step 5 of 9: imidazole glycerol-phosphate synthase (EC 4.3.2.10). Genes: hisF (P608_08050, A0A096E0L5)
  5-[(5-phospho-1-deoxy-D-ribulos-1-ylimino)methylamino]-1-(5-phospho-beta-D-ribosyl)imidazole-4-carboxamide + L-glutamine = D-erythro-1-(imidazol-4-yl)glycerol 3-phosphate + 5-amino-1-(5-phospho-beta-D-ribosyl)imidazole-4-carboxamide + L-glutamate + H(+) [RHEA:24793]
Step 5 of 9: imidazole glycerol-phosphate synthase (EC 4.3.2.10); glutaminase (EC 3.5.1.2). Genes: hisH (P608_07990, A0A0E3BWS6)
  5-[(5-phospho-1-deoxy-D-ribulos-1-ylimino)methylamino]-1-(5-phospho-beta-D-ribosyl)imidazole-4-carboxamide + L-glutamine = D-erythro-1-(imidazol-4-yl)glycerol 3-phosphate + 5-amino-1-(5-phospho-beta-D-ribosyl)imidazole-4-carboxamide + L-glutamate + H(+) [RHEA:24793]
  L-glutamine + H2O = L-glutamate + NH4(+) [RHEA:15889]
Step 6 of 9: imidazoleglycerol-phosphate dehydratase (EC 4.2.1.19). Genes: hisB (P608_07985, A0A096E8W8)
  D-erythro-1-(imidazol-4-yl)glycerol 3-phosphate = 3-(imidazol-4-yl)-2-oxopropyl phosphate + H2O [RHEA:11040]
Step 7 of 9: histidinol-phosphate transaminase (EC 2.6.1.9). Genes: hisC (P608_07980, A0A0E3BC09), hisC (P608_05695, A0A0E3C4Q8)
  L-histidinol phosphate + 2-oxoglutarate = 3-(imidazol-4-yl)-2-oxopropyl phosphate + L-glutamate [RHEA:23744]
Step 9 of 9: histidinol dehydrogenase (EC 1.1.1.23). Genes: hisD (P608_07955, A0A096EEM5)
  L-histidinol + 2 NAD(+) + H2O = L-histidine + 2 NADH + 3 H(+) [RHEA:20641]

Not placed at a step:
Other members. Genes: hisZ (P608_04715, A0A096F822)
